N(7)-methylguanine-tRNA biosynthesis in Spiroplasma clarkii

Class: tRNA modification. Proteins placed by automatic annotation (unreviewed entries).

Member: tRNA (guanine(46)-N(7))-methyltransferase (EC 2.1.1.33). Genes: trmB (SCLAR_v1c12950, A0A2K8KIS4)
  guanosine(46) in tRNA + S-adenosyl-L-methionine = N(7)-methylguanosine(46) in tRNA + S-adenosyl-L-homocysteine [RHEA:42708]
